Photosynthesis > photophosphorylation > cytochrome b6/f complex > assembly > CCB cytochrome b6 maturation system (system IV) > assembly factor (CCB3)
Solanum lycopersicum, MapMan bin assignment (PLAZA 5.0)

Identifier: 1.1.2.9.1.3
Parent bin: Photosynthesis > photophosphorylation > cytochrome b6/f complex > assembly > CCB cytochrome b6 maturation system (system IV)

Genes assigned to this bin (1):
- LOC101254143 (protein COFACTOR ASSEMBLY OF COMPLEX C SUBUNIT B CCB3, chloroplastic)
